IMP biosynthesis via de novo pathway in Kingella oralis ATCC 51147

Class: Purine metabolism. Proteins placed by automatic annotation (unreviewed entries).

Sub-pathway: IMP from 5-formamido-1-(5-phospho-D-ribosyl)imidazole-4-carboxamide
Step 1 of 1: IMP cyclohydrolase (EC 3.5.4.10); phosphoribosylaminoimidazolecarboxamide formyltransferase (EC 2.1.2.3). Genes: purH (GCWU000324_01698, C4GL42)
  IMP + H2O = 5-formamido-1-(5-phospho-D-ribosyl)imidazole-4-carboxamide [RHEA:18445]
  (6R)-10-formyltetrahydrofolate + 5-amino-1-(5-phospho-beta-D-ribosyl)imidazole-4-carboxamide = 5-formamido-1-(5-phospho-D-ribosyl)imidazole-4-carboxamide + (6S)-5,6,7,8-tetrahydrofolate [RHEA:22192]

Sub-pathway: N(1)-(5-phospho-D-ribosyl)glycinamide from 5-phospho-alpha-D-ribose 1-diphosphate
Step 2 of 2: phosphoribosylamine--glycine ligase (EC 6.3.4.13). Genes: purD (GCWU000324_02864, C4GMD1)
  5-phospho-beta-D-ribosylamine + glycine + ATP = N(1)-(5-phospho-beta-D-ribosyl)glycinamide + ADP + phosphate + H(+) [RHEA:17453]

Sub-pathway: N(2)-formyl-N(1)-(5-phospho-D-ribosyl)glycinamide from N(1)-(5-phospho-D-ribosyl)glycinamide (10-formyl THF route)
Step 1 of 1: phosphoribosylglycinamide formyltransferase 1 (EC 2.1.2.2). Genes: purN (GCWU000324_01838, C4GIG8)
  N(1)-(5-phospho-beta-D-ribosyl)glycinamide + (6R)-10-formyltetrahydrofolate = N(2)-formyl-N(1)-(5-phospho-beta-D-ribosyl)glycinamide + (6S)-5,6,7,8-tetrahydrofolate + H(+) [RHEA:15053]

Sub-pathway: 5-amino-1-(5-phospho-D-ribosyl)imidazole from N(2)-formyl-N(1)-(5-phospho-D-ribosyl)glycinamide
Step 1 of 2: phosphoribosylformylglycinamidine synthase (EC 6.3.5.3). Genes: purL (GCWU000324_01345, C4GGS6)
  N(2)-formyl-N(1)-(5-phospho-beta-D-ribosyl)glycinamide + L-glutamine + ATP + H2O = 2-formamido-N(1)-(5-O-phospho-beta-D-ribosyl)acetamidine + L-glutamate + ADP + phosphate + H(+) [RHEA:17129]
Step 2 of 2: phosphoribosylformylglycinamidine cyclo-ligase (EC 6.3.3.1). Genes: purM (GCWU000324_01673, C4GL17)
  2-formamido-N(1)-(5-O-phospho-beta-D-ribosyl)acetamidine + ATP = 5-amino-1-(5-phospho-beta-D-ribosyl)imidazole + ADP + phosphate + H(+) [RHEA:23032]

Sub-pathway: 5-amino-1-(5-phospho-D-ribosyl)imidazole-4-carboxylate from 5-amino-1-(5-phospho-D-ribosyl)imidazole (N5-CAIR route)
Step 1 of 2: 5-(carboxyamino)imidazole ribonucleotide synthase (EC 6.3.4.18). Genes: purK (GCWU000324_02513, C4GKD9)
  5-amino-1-(5-phospho-beta-D-ribosyl)imidazole + hydrogencarbonate + ATP = 5-carboxyamino-1-(5-phospho-D-ribosyl)imidazole + ADP + phosphate + 2 H(+) [RHEA:19317]
Step 2 of 2: 5-(carboxyamino)imidazole ribonucleotide mutase (EC 5.4.99.18). Genes: purE (GCWU000324_01143, C4GG76)
  5-carboxyamino-1-(5-phospho-D-ribosyl)imidazole + H(+) = 5-amino-1-(5-phospho-D-ribosyl)imidazole-4-carboxylate [RHEA:13193]

Sub-pathway: 5-amino-1-(5-phospho-D-ribosyl)imidazole-4-carboxamide from 5-amino-1-(5-phospho-D-ribosyl)imidazole-4-carboxylate
Step 1 of 2: phosphoribosylaminoimidazolesuccinocarboxamide synthase (EC 6.3.2.6). Genes: purC (GCWU000324_01072, C4GG05)
  5-amino-1-(5-phospho-D-ribosyl)imidazole-4-carboxylate + L-aspartate + ATP = (2S)-2-[5-amino-1-(5-phospho-beta-D-ribosyl)imidazole-4-carboxamido]succinate + ADP + phosphate + 2 H(+) [RHEA:22628]
Step 2 of 2: adenylosuccinate lyase (EC 4.3.2.2). Genes: purB (GCWU000324_02099, C4GJ76)
  N(6)-(1,2-dicarboxyethyl)-AMP = fumarate + AMP [RHEA:16853]
  (2S)-2-[5-amino-1-(5-phospho-beta-D-ribosyl)imidazole-4-carboxamido]succinate = 5-amino-1-(5-phospho-beta-D-ribosyl)imidazole-4-carboxamide + fumarate [RHEA:23920]
